Non-phosphorylated Entner-Doudoroff pathway in Saccharospirillum mangrovi HK-33

Genome GCF_003367315.1 (Gammaproteobacteria); 6 of 11 orthologous groups present.

- Gdh, Glucose 1-dehydrogenase (COG1063; EC 1.1.1.47): DW349_RS12565 (WP_108124990.1, 342 aa), DW349_RS13800 (WP_108126311.1, 340 aa), DW349_RS15550 (WP_108124101.1, 356 aa)
- Gld, Glucose 1-dehydrogenase (COG2303; EC 1.1.5.9): DW349_RS06385 (WP_108124765.1, 557 aa), DW349_RS11005 (WP_108125288.1, 530 aa), DW349_RS11015 (WP_108125286.1, 530 aa)
- Gnl, Gluconolactonase (COG3386; EC 3.1.1.17): DW349_RS03270 (WP_108127736.1, 305 aa), DW349_RS03570 (WP_108126169.1, 311 aa)
- GntK, Gluconate kinase (COG3265; EC 2.7.1.12): DW349_RS00500 (WP_198650495.1, 170 aa)
- GntF, Gluconate kinase (COG1070; EC 2.7.1.12): DW349_RS03545 (WP_108126164.1, 513 aa), DW349_RS13110 (WP_108124888.1, 482 aa), DW349_RS13695 (WP_108126514.1, 471 aa)
- Gad, Gluconate dehydratase (COG4948; EC 4.2.1.39): DW349_RS02220 (WP_108127312.1, 403 aa)
Not found in this genome: CutA (COG1529), CutB (COG1319), CutC (COG2080), GckA (COG2379), GarK (COG1929)
